1,6-anhydro-N-acetylmuramate degradation in Phyllobacterium phragmitis

Class: Amino-sugar metabolism. Proteins placed by automatic annotation (unreviewed entries).

Member: anhydro-N-acetylmuramic acid kinase (EC 2.7.1.170). Genes: anmK (C5748_17975, A0A2S9INE8)
  1,6-anhydro-N-acetyl-beta-muramate + ATP + H2O = N-acetyl-D-muramate 6-phosphate + ADP + H(+) [RHEA:24952]
